EMBL GEMs Arcobacter marinus SH 4D Col1: Exchange and demand reactions
Organism: Arcobacter marinus SH 4D Col1
117 reactions.

Boundary reactions, extracellular space, both ways: H2O; H+; Bicarbonate; 2-Phosphoglycolate; L-Leucine; 3-Methylbutanoic acid; L-alanine-D-glutamate-meso-2,6-diaminoheptanedioate; 4-Hydroxybenzaldehyde; L-Alanine; Chloride; 5-Methylthio-D-ribose; Acetaldehyde; Acetate; Choline; Phosphate; Ammonium; Adenine; L-Malate; D-Alanyl-D-alanine; L-Asparagine; D-Alanine; L-Glutamine; Glycine; L-Serine; L-Threonine; L-Arginine; Cys-Gly; N-Acetyl-D-glucosamine(anhydrous)N-Acetylmuramic acid; Fe3+; L-Lysine; L-Aspartate; Arsenite; Arsenate; Potassium; Methanol; Butyrate (n-C4:0); Benzaldehyde; Benzoate; Calcium; Citrate; Magnesium; Mn2+; Co2+; Zinc; Succinate; Formate; Oxalate; CO2; Cu2+; O2; L-Glutamate; Dodecanoate (n-C12:0); D-Lactate; Dimethyl sulfide; Dimethyl sulfoxide; D-Serine; Ethanol; H2; Formaldehyde; Fe2+; Fumarate; Sn-Glycero-3-phosphoethanolamine; Reduced glutathione; D-Gluconate; D-Glucuronate; D-Glyceraldehyde; Glycine betaine; Glycerol; 4-Amino-4-deoxy-L-arabinose modified core oligosaccharide lipid A (G. metallireducens, variant 1); Oxidized glutathione; Hydrogen peroxide; Guanine; Hydrogen sulfide; Protoheme; 4-Hydroxyphenylacetate; Hypoxanthine; Taurine; Isobutyrate; L-Isoleucine; KDO(2)-lipid IV(A); KDO(2)-lipid (A); L-Lactate; L-Methionine; Molybdate; Undecaprenyl diphosphate; Nitrous oxide; Nitrogen; NMN; Nitrite; Nitrate; Phenylacetic acid; Propionate (n-C3:0); D-O-Phosphoserine; Putrescine; Pyruvate; Sulfate; L-Tyrosine; L-Valine; Spermidine; Urea; Salmochelin-S4-Fe-III; Salmochelin-S4; D-Sorbitol; Sulfite; Sulfur; Toluene; Thiosulfate; Undecaprenyl phosphate; Uracil.
Boundary reactions, cytosol, leaves the system: 2-Octaprenyl-6-hydroxyphenol; P-Cresol; 5'-deoxyribose; 4-hydroxy-5-methyl-3(2H)-furanone; Lipoate (protein bound); Molybdate; (2R,4S)-2-methyl-2,3,3,4-tetrahydroxytetrahydrofuran; Siroheme.